aerobic respiration III (alternative oxidase pathway)

Organism: Cicer arietinum ICC4958
Source: Carietinum_icc4958Cyc enzyme list, placed on PMN pathways by enzyme name (computationally predicted pathway/genome database)

Reaction steps:
1. 5 H+ [in] + NADH [in] + a ubiquinone <=> 4 H+ [out] + NAD+ [in] + a ubiquinol (EC 7.1.1.2; NADH-DEHYDROG-A-RXN; location: inner membrane (sensu Gram-negative Bacteria))
   enzyme: NADH:ubiquinone oxidoreductase (H+-transporting), encoded by Ca_13008, Ca_23282, Ca_19655, Ca_06141, Ca_06145, Ca_00038, Ca_00148, Ca_24358, Ca_24360, Ca_24546, Ca_24981, Ca_24983, Ca_24984, Ca_14603, Ca_25197, Ca_15120, Ca_15351, Ca_15478, Ca_26757, Ca_08011, Ca_26897, Ca_02170, Ca_15783, Ca_08285, Ca_27653, Ca_16416, Ca_08801, Ca_08948, Ca_28804, Ca_28843, Ca_20404, Ca_29050, Ca_20475, Ca_04241, Ca_20782, Ca_20784, Ca_20785, Ca_20792, Ca_20840, Ca_17922, Ca_11431, Ca_11602, Ca_11864, Ca_12027, Ca_12210, Ca_12263, Ca_12632, Ca_12636, Ca_19020, Ca_23136
   enzyme: NADH:ubiquinone oxidoreductase, encoded by Ca_16010, Ca_02739, Ca_16718, Ca_16742, Ca_03791, Ca_29420, Ca_11407, Ca_18350, Ca_18351, Ca_12394
2. 2 ubiquinol + dioxygen [in] => 2 ubiquinone + 2 H2O [in] (EC 1.10.3.11; RXN-6883)
   enzyme: ubiquinol:oxygen oxidoreductase, encoded by Ca_23549, Ca_02201, Ca_08441, Ca_28395, Ca_16520
3. a ubiquinone + succinate [in] => a ubiquinol + fumarate [in] (EC 1.3.5.1; SUCCINATE-DEHYDROGENASE-UBIQUINONE-RXN; location: inner membrane (sensu Gram-negative Bacteria))
   enzyme: succinate:quinone oxidoreductase, encoded by Ca_28509, Ca_16906, Ca_20679, Ca_20694

Genes (69): Ca_13008, Ca_23282, Ca_19655, Ca_06141, Ca_06145, Ca_00038, Ca_00148, Ca_24358, Ca_24360, Ca_24546, Ca_24981, Ca_24983, Ca_24984, Ca_14603, Ca_25197, Ca_15120, Ca_15351, Ca_15478, Ca_26757, Ca_08011, Ca_26897, Ca_02170, Ca_15783, Ca_08285, Ca_27653, Ca_16010, Ca_02739, Ca_16416, Ca_08801, Ca_08948, Ca_16718, Ca_16742, Ca_28804, Ca_28843, Ca_03791, Ca_20404, Ca_29050, Ca_20475, Ca_04241, Ca_20782, Ca_20784, Ca_20785, Ca_20792, Ca_20840, Ca_29420, Ca_17922, Ca_11407, Ca_11431, Ca_11602, Ca_18350, Ca_18351, Ca_11864, Ca_12027, Ca_12210, Ca_12263, Ca_12394, Ca_12632, Ca_12636, Ca_19020, Ca_23136, Ca_23549, Ca_02201, Ca_08441, Ca_28395, Ca_16520, Ca_28509, Ca_16906, Ca_20679, Ca_20694

Identifier: PWY-4302
Synonyms: aerobic respiration -- electron donor III; alternative oxidase pathway
Pathway class: Aerobic Respiration; Electron Transfer Chains
Evidence in the reference record: computational

Summary (from the reference record of this pathway):
The alternative terminal oxidase pathway is found in the mitochondrial respiratory chain of plants (also known as the electron transport chain, or ETC), as well as some fungi and protists [PMID 9349280, 9426242, 12228600, 10981696, 11405094], but is absent from animal mitochondria. Unlike the cytochrome respiratory pathway (see aerobic respiration I (cytochrome c)), the alternative pathway is not coupled to synthesis of ATP and is not inhibited by cyanide. It is however inhibited by substituted hydroxamic acids such as salicylhydroxamic acid (SHAM) and n-propyl-gallate. Alternative oxidase (AOX) activity was first described as oxygen consumption in the presence of cyanide from the study of lily pollen and was later found in high levels in the thermogenic inflorescences of the unusual group of plants belonging to the family Araceae. In this family AOX allows rapid, uncoupled respiration, leading to a characteristic heating of the inflorescence. This process, also known as thermogenesis, uses the heat produced during flowering to volatize a compound that attracts pollinating insects. In other, more typical plant species, AOX activity has been proposed to be involved in response to oxidative stress. There, AOX would be used to minimize the formation of reactive oxygen species by preventing the overreduction of the ETC. The pathway has drawn special interest as a target for anti-parasite therapeutics since it was shown to play a key role in the respiration of the trypanosome, better known as the causative agent of African sleeping sickness [PMID 7581322]. The alternative pathway branches from the cytochrome pathway in the inner mitochondrial membrane at the ubiquinone pool and passes electrons to a single terminal oxidase, the alternative oxidase. This protein reduces molecular oxygen to water in a single four-electron transfer step. The electron transport through the alternative oxidase from ubiquinone to water does not contribute to the transmembrane potential and wastes two of the three coupling sites that are part of the cytochrome pathway. Some energy production is nevertheless achieved through the phosphorylating potential of NADH dehydrogenase (complex I) [PMID 15012279]. Note: The existence of this pathway in poplar has been computationally predicted. A preliminary review by a curator, based on various criteria, indicates that the pathway might be relevant in poplar. Nevertheless, the existence of this pathway in poplar has not been experimentally verified. For more information on the pathway please refer to the corresponding PlantCyc pathway linked to this page.
